cytokinins 7-N-glucoside biosynthesis

Organism: Tarenaya hassleriana
Source: SpiderflowerCyc enzyme list, placed on PMN pathways by enzyme name (computationally predicted pathway/genome database)

Reactions in order:
1. UDP-α-D-glucose + trans-zeatin-O-glucoside => H+ + trans-zeatin-O-glucoside-7-N-glucoside + UDP (EC 2.4.1; RXN-4736)
   enzyme: trans-zeatin-O-glucoside UDP glycosyltransferase, encoded by LOC104816568, LOC104810060, LOC104826860
2. UDP-α-D-glucose + cis-zeatin => H+ + cis-zeatin-7-N-glucoside + UDP (EC 2.4.1; RXN-4733)
   enzyme: UDP-glucose:cis-zeatin 7-N-glucosyltransferase, encoded by LOC104816568, LOC104810060, LOC104826860
3. UDP-α-D-glucose + kinetin => H+ + kinetin-7-N-glucoside + UDP (EC 2.4.1; RXN-4731)
   enzyme: UDP-glucose:kinetin 7-N-glucosyltransferase, encoded by LOC104816568, LOC104810060, LOC104826860
4. UDP-α-D-glucose + benzyladenine => H+ + benzyladenine-7-N-glucoside + UDP (EC 2.4.1; RXN-4729)
   enzyme: UDP-glucose:benzyladenine 7-N-glucosyltransferase, encoded by LOC104816568, LOC104810060, LOC104826860
5. UDP-α-D-glucose + N6-dimethylallyladenine => H+ + isopentenyladenine-7-N-glucoside + UDP (EC 2.4.1; RXN-4727)
   enzyme: UDP-glucose:isopentenyladenine 7-N-glucosyltransferase, encoded by LOC104816568, LOC104810060, LOC104826860
6. UDP-α-D-glucose + dihydrozeatin => H+ + dihydrozeatin-7-N-glucose + UDP (EC 2.4.1; RXN-4724)
   no enzyme is linked to this step in the database
7. UDP-α-D-glucose + trans-zeatin => H+ + trans-zeatin-7-N-glucoside + UDP (EC 2.4.1; RXN-4721)
   enzyme: UDP-glucose:trans-zeatin 7-N-glucosyltransferase, encoded by LOC104816568, LOC104810060, LOC104826860

Genes (3): LOC104816568, LOC104810060, LOC104826860

Identifier: PWY-2881
Synonyms: cytokinins conjugates biosynthesis
Pathway class: Cytokinin Biosynthesis; Metabolic Clusters
Evidence in the reference record: experimental
References: PMID 1534621, 15342621

Summary (from the reference record of this pathway):
Several types of cytokinins conjugation exist which render cytokinins inactive. When plants are subjected to high levels of cytokinin application, the major conjugate that forms is the 7-N-glucoside [PMID 15342621]. In contrast to the O-glucosides, the 7-N- and 9-N-glucosides are resistant to glucosidases [PMID 8235622], and this feature, together with their accimilation in the plant, has led to the suggestion that N-glucosylation is involved in detoxification [PMID 15342621].
